Organism: Rattus norvegicus (translated from human by orthology)
Evidence: text mining, prediction, high-throughput screens or automatic expansion of pathway diagrams; not curated as such by hand

Text-mined or predicted regulation:
- A6J4J4 acts on [this gene product] [NetworKIN; PMID 17570479]
- Ets1 induces transcription of [this gene product] [GEREDB, PAZAR, DoRothEA confidence D; PMID 15940256]
- Nr3c1 induces transcription of [this gene product] [GEREDB; PMID 7656158]
- Rara induces transcription of [this gene product] [GEREDB, ReMap, DoRothEA confidence D; PMID 8634442]
- Runx3 represses transcription of [this gene product] [GEREDB; PMID 14765120]
- Transcription factors without a cited paper, each regulates transcription of [this gene product]: A0A8I5ZMQ8, A6KC47, Esr1, Fos, Foxa1, Hnf4a, Mitf, Tfap2c [PAZAR, DoRothEA confidence D]; A0A8I5ZW83, A0A8I5ZY95, A6HTZ6, A6K4S7, Bcl6, Bhlhe40, Ebf1, Erg, Etv4, Fli1, Hbp1, Hsf1, Irf1, Kdm5b, Klf1, Klf6, Maf, Mbd3, Nr2f1, Nr2f6, Nr4a1, Pax5, Prdm14, Snai2, Tfap2a, Zbtb7a, Zeb1, Zfp658, Zhx2, Zkscan1 [ReMap, DoRothEA confidence D]; Cebpb [RegNetwork, TRED, DoRothEA confidence D]; Clock, Tcf3 [HOCOMOCO, ReMap, DoRothEA confidence C]; Egr1 [PAZAR, ReMap, DoRothEA confidence B]; Lyl1 [ARACNe-GTEx, ReMap, DoRothEA confidence C]; Zfp263 [JASPAR, PAZAR, ReMap, DoRothEA confidence B]

Target: Itgb2
Identifier: A0A9K3Y824